# Pentose and glucuronate interconversions - Paraburkholderia caffeinilytica
KEGG pathway pcaf00040
Organism: Paraburkholderia caffeinilytica (Prokaryotes > Bacteria > Betaproteobacteria > Paraburkholderia)
Genes are placed on KEGG's reference pathway by orthology. The organism may not use every step.
Class: Metabolism > Carbohydrate metabolism

## Reactions
UDP-glucose <=> UDP-glucuronate. UDP-glucose + H2O + 2 NAD+ <=> UDP-glucuronate + 2 NADH + 2 H+ (R00286, EC 1.1.1.22). Catalysed by UDPglucose 6-dehydrogenase: DSC91_002465, DSC91_004393, DSC91_007434.
D-Xylulose <=> D-Xylulose 5-phosphate. ATP + D-Xylulose <=> ADP + D-Xylulose 5-phosphate (R01639, EC 2.7.1.17). Catalysed by xylulokinase: DSC91_004652, DSC91_004666.
D-Glucose 1-phosphate => UDP-glucose. UTP + D-Glucose 1-phosphate <=> Diphosphate + UDP-glucose (R00289, EC 2.7.7.9). Catalysed by UTP--glucose-1-phosphate uridylyltransferase: DSC91_001420, DSC91_004166, DSC91_007455.
D-Fructuronate <=> D-Mannonate. D-Mannonate + NAD+ <=> D-Fructuronate + NADH + H+ (R02454, EC 1.1.1.57). Catalysed by fructuronate reductase: DSC91_000741.
D-Mannonate <=> 2-Dehydro-3-deoxy-D-gluconate. D-Mannonate <=> 2-Dehydro-3-deoxy-D-gluconate + H2O (R05606, EC 4.2.1.8). Catalysed by mannonate dehydratase: DSC91_007323; mannonate dehydratase: DSC91_000743, DSC91_002346.
D-Altronate => 2-Dehydro-3-deoxy-D-gluconate. D-Altronate <=> 2-Dehydro-3-deoxy-D-gluconate + H2O (R01540, EC 4.2.1.7). Catalysed by altronate dehydratase large subunit: DSC91_002928.
D-Xylose => D-Xylonolactone. D-Xylose + NAD+ <=> D-Xylonolactone + NADH + H+ (R01429, EC 1.1.1.175). Catalysed by D-xylose 1-dehydrogenase: DSC91_004824.
2,5-Dioxopentanoate => 2-Oxoglutarate. 2,5-Dioxopentanoate + NADP+ + H2O <=> 2-Oxoglutarate + NADPH + H+ (R00264, EC 1.2.1.26). Catalysed by 2,5-dioxopentanoate dehydrogenase: DSC91_001461, DSC91_001479, DSC91_001738, DSC91_002488.
2,5-Dioxopentanoate => 2-Oxoglutarate. 2,5-Dioxopentanoate + NAD+ + H2O <=> 2-Oxoglutarate + NADH + H+ (R11768, EC 1.2.1.-). Catalysed by alpha-ketoglutaric semialdehyde dehydrogenase: DSC91_005360.
D-Ribulose 5-phosphate <=> D-Xylulose 5-phosphate (R01529, EC 5.1.3.1). Catalysed by ribulose-phosphate 3-epimerase: DSC91_004914.
D-Ribulose <=> D-Ribulose 5-phosphate. ATP + D-Ribulose <=> ADP + D-Ribulose 5-phosphate (R01526, EC 2.7.1.16). Catalysed by ribulokinase: DSC91_004644.
D-Ribulose 1-phosphate <=> Glycerone phosphate + Glycolaldehyde (R12696, EC 4.1.2.17). Catalysed by L-fuculose-phosphate aldolase: DSC91_001393.
L-Ribulose <=> L-Ribulose 5-phosphate. ATP + L-Ribulose <=> ADP + L-Ribulose 5-phosphate (R02439, EC 2.7.1.16). Catalysed by ribulokinase: DSC91_004644.
D-Arabitol <=> D-Xylulose. D-Arabitol + NAD+ <=> D-Xylulose + NADH + H+ (R05604, EC 1.1.1.11). Catalysed by D-arabinitol 4-dehydrogenase: DSC91_004650.
